Organism: Ictidomys tridecemlineatus
Source: Rat Genome Database Pathway Ontology annotations
Evidence codes: ISO sequence orthology

Genes annotated directly (12):
- Aadat (aminoadipate aminotransferase): ISO PMID:19826765
- Acmsd (aminocarboxymuconate semialdehyde decarboxylase): ISO PMID:25773161
- Afmid (arylformamidase): ISO PMID:25773161
- Got2 (glutamic-oxaloacetic transaminase 2): ISO PMID:19826765
- Haao (3-hydroxyanthranilate 3,4-dioxygenase): ISO PMID:25773161
- Ido1 (indoleamine 2,3-dioxygenase 1): ISO PMID:25773161
- Ido2 (indoleamine 2,3-dioxygenase 2): ISO PMID:25773161
- Kmo (kynurenine 3-monooxygenase): ISO PMID:25773161
- Kyat1 (kynurenine aminotransferase 1): ISO PMID:19826765
- Kyat3 (kynurenine aminotransferase 3): ISO PMID:19826765
- Kynu (kynureninase): ISO PMID:25773161
- Tdo2 (tryptophan 2,3-dioxygenase): ISO PMID:25773161

Pathway: kynurenine metabolic pathway
Those enzymatic reactions involved in the synthesis, utilization or degradation of kynurenine, a product of tryptophan degradation pathway. Kynurenine and its metabolites play important roles in the nervous system and also in immunity.
Identifier: PW:0001282
Parent terms: is a tryptophan degradation pathway
